L-lysine biosynthesis via DAP pathway in Silvibacterium bohemicum

Class: Amino-acid biosynthesis. Proteins placed by automatic annotation (unreviewed entries).

Sub-pathway: (S)-tetrahydrodipicolinate from L-aspartate
Step 1 of 4: aspartate kinase (EC 2.7.2.4). Genes: HNQ77_000077 (A0A841JQT6)
  L-aspartate + ATP = 4-phospho-L-aspartate + ADP [RHEA:23776]
Step 3 of 4: 4-hydroxy-tetrahydrodipicolinate synthase (EC 4.3.3.7). Genes: dapA (HNQ77_000075, A0A841JNH2)
  L-aspartate 4-semialdehyde + pyruvate = (2S,4S)-4-hydroxy-2,3,4,5-tetrahydrodipicolinate + H2O + H(+) [RHEA:34171]

Sub-pathway: DL-2,6-diaminopimelate from LL-2,6-diaminopimelate
Step 1 of 1: diaminopimelate epimerase (EC 5.1.1.7). Genes: dapF (HNQ77_000370, A0A841JM20)
  (2S,6S)-2,6-diaminopimelate = meso-2,6-diaminopimelate [RHEA:15393]

Sub-pathway: L-lysine from DL-2,6-diaminopimelate
Step 1 of 1: diaminopimelate decarboxylase (EC 4.1.1.20). Genes: lysA (HNQ77_004507, A0A841K7G7)
  meso-2,6-diaminopimelate + H(+) = L-lysine + CO2 [RHEA:15101]
